A KEGG organism pathway
Organism: Variibacter gotjawalensis (Prokaryotes > Bacteria > Alphaproteobacteria > Variibacter)
The steps and any description are KEGG's general ones. This genome's genes are matched to them by orthology.

## Reaction sequence 1
1. Pyruvate + Thiamin diphosphate => 2-(alpha-Hydroxyethyl)thiamine diphosphate. Pyruvate + Thiamin diphosphate <=> 2-(alpha-Hydroxyethyl)thiamine diphosphate + CO2 (R00014, EC 1.2.4.1). Catalysed by pyruvate dehydrogenase E1 component subunit alpha: acoA_2 (GJW-30_1_02977); pyruvate dehydrogenase E1 component subunit beta: bfmBAB_2 (GJW-30_1_02979); pyruvate dehydrogenase E1 component: aceE (GJW-30_1_00126).
2. 2-(alpha-Hydroxyethyl)thiamine diphosphate + Enzyme N6-(lipoyl)lysine <=> [Dihydrolipoyllysine-residue acetyltransferase] S-acetyldihydrolipoyllysine + Thiamin diphosphate (R03270, EC 1.2.4.1). Catalysed by pyruvate dehydrogenase E1 component subunit alpha: acoA_2; pyruvate dehydrogenase E1 component subunit beta: bfmBAB_2; pyruvate dehydrogenase E1 component: aceE.
3. [Dihydrolipoyllysine-residue acetyltransferase] S-acetyldihydrolipoyllysine => Acetyl-CoA + Enzyme N6-(dihydrolipoyl)lysine. Acetyl-CoA + Enzyme N6-(dihydrolipoyl)lysine <=> CoA + [Dihydrolipoyllysine-residue acetyltransferase] S-acetyldihydrolipoyllysine (R02569, EC 2.3.1.12). Catalysed by pyruvate dehydrogenase E2 component (dihydrolipoyllysine-residue acetyltransferase): pdhC (GJW-30_1_02982).
  Alternative to steps 1-3: Pyruvate => Acetyl-CoA. Pyruvate + CoA + NAD+ <=> Acetyl-CoA + CO2 + NADH + H+ (R00209, EC 1.2.1.104). Catalysed by pyruvate dehydrogenase E1 component subunit alpha: acoA_2; pyruvate dehydrogenase E1 component subunit beta: bfmBAB_2; pyruvate dehydrogenase E1 component: aceE; dihydrolipoyl dehydrogenase: lpd3 (GJW-30_1_01217), lpd (GJW-30_1_02985); pyruvate dehydrogenase E2 component (dihydrolipoyllysine-residue acetyltransferase): pdhC.
4. Enzyme N6-(dihydrolipoyl)lysine <=> Enzyme N6-(lipoyl)lysine. Enzyme N6-(dihydrolipoyl)lysine + NAD+ <=> Enzyme N6-(lipoyl)lysine + NADH + H+ (R07618, EC 1.8.1.4). Catalysed by dihydrolipoyl dehydrogenase: lpd3, lpd.

## Reaction sequence 2
1. Octanoyl-[acp] => [Lipoyl-carrier protein E2]-N6-octanoyl-L-lysine. Octanoyl-[acp] + Lipoyl-carrier protein E2 <=> [Lipoyl-carrier protein E2]-N6-octanoyl-L-lysine + Acyl-carrier protein (R12427, EC 2.3.1.181). Catalysed by lipoyl(octanoyl) transferase: lipB (GJW-30_1_02910).
2. [Lipoyl-carrier protein E2]-N6-octanoyl-L-lysine => Enzyme N6-(dihydrolipoyl)lysine. [Lipoyl-carrier protein E2]-N6-octanoyl-L-lysine + [Fe-S] cluster scaffold protein carrying a [4Fe-4S]2+ cluster + 2 S-Adenosyl-L-methionine + 2 Reduced [2Fe-2S] ferredoxin + 8 H+ <=> Enzyme N6-(dihydrolipoyl)lysine + [Fe-S] cluster scaffold protein + 2 Hydrogen sulfide + 4 Fe2+ + 2 L-Methionine + 2 5'-Deoxyadenosine + 2 Oxidized [2Fe-2S] ferredoxin (R12423, EC 2.8.1.8). Catalysed by lipoyl synthase: lipA (GJW-30_1_02987).
3. From the substrate of step 1: Octanoyl-[acp] => [Glycine cleavage system H]-N6-octanoyl-L-lysine. Octanoyl-[acp] + Glycine cleavage system H <=> [Glycine cleavage system H]-N6-octanoyl-L-lysine + Acyl-carrier protein (R12428, EC 2.3.1.181). Catalysed by lipoyl(octanoyl) transferase: lipB.
4. [Glycine cleavage system H]-N6-octanoyl-L-lysine => Dihydrolipoylprotein. [Glycine cleavage system H]-N6-octanoyl-L-lysine + [Fe-S] cluster scaffold protein carrying a [4Fe-4S]2+ cluster + 2 S-Adenosyl-L-methionine + 2 Reduced [2Fe-2S] ferredoxin + 8 H+ <=> Dihydrolipoylprotein + [Fe-S] cluster scaffold protein + 2 Hydrogen sulfide + 4 Fe2+ + 2 L-Methionine + 2 5'-Deoxyadenosine + 2 Oxidized [2Fe-2S] ferredoxin (R12424, EC 2.8.1.8). Catalysed by lipoyl synthase: lipA.

## Reaction sequence 3
1. Glycine + Lipoylprotein <=> [Protein]-S8-aminomethyldihydrolipoyllysine + CO2 (R03425, EC 1.4.4.2). Catalysed by glycine cleavage system P protein (glycine dehydrogenase) subunit 1: gcvPA (GJW-30_1_01285); glycine cleavage system P protein (glycine dehydrogenase) subunit 2: gcvPB (GJW-30_1_01284).
2. [Protein]-S8-aminomethyldihydrolipoyllysine + Tetrahydrofolate <=> Dihydrolipoylprotein + 5,10-Methylenetetrahydrofolate + Ammonia (R04125, EC 2.1.2.10). Catalysed by glycine cleavage system T protein (aminomethyltransferase): gcvT (GJW-30_1_01287).
3. Dihydrolipoylprotein <=> Lipoylprotein. Dihydrolipoylprotein + NAD+ <=> Lipoylprotein + NADH + H+ (R03815, EC 1.8.1.4). Catalysed by dihydrolipoyl dehydrogenase: lpd3, lpd.
4. From the substrate of step 2: Glycine + Tetrahydrofolate => Ammonia + 5,10-Methylenetetrahydrofolate. Glycine + Tetrahydrofolate + NAD+ <=> 5,10-Methylenetetrahydrofolate + Ammonia + CO2 + NADH + H+ (R01221, EC 1.4.1.27). Catalysed by glycine cleavage system P protein (glycine dehydrogenase) subunit 1: gcvPA; glycine cleavage system P protein (glycine dehydrogenase) subunit 2: gcvPB; dihydrolipoyl dehydrogenase: lpd3, lpd; glycine cleavage system T protein (aminomethyltransferase): gcvT; glycine cleavage system H protein: gcvH (GJW-30_1_01286).

## Further reactions
  2-Oxoglutarate + Thiamin diphosphate => 3-Carboxy-1-hydroxypropyl-ThPP. 2-Oxoglutarate + Thiamin diphosphate <=> 3-Carboxy-1-hydroxypropyl-ThPP + CO2 (R00621, EC 1.2.4.2). Catalysed by 2-oxoglutarate dehydrogenase E1 component: sucA (GJW-30_1_01220).
  3-Carboxy-1-hydroxypropyl-ThPP + Enzyme N6-(lipoyl)lysine <=> [Dihydrolipoyllysine-residue succinyltransferase] S-succinyldihydrolipoyllysine + Thiamin diphosphate (R03316, EC 1.2.4.2). Catalysed by 2-oxoglutarate dehydrogenase E1 component: sucA.
  [Dihydrolipoyllysine-residue succinyltransferase] S-glutaryldihydrolipoyllysine => Enzyme N6-(dihydrolipoyl)lysine + Glutaryl-CoA. Glutaryl-CoA + Enzyme N6-(dihydrolipoyl)lysine <=> CoA + [Dihydrolipoyllysine-residue succinyltransferase] S-glutaryldihydrolipoyllysine (R02571, EC 2.3.1.61). Catalysed by 2-oxoglutarate dehydrogenase E2 component (dihydrolipoamide succinyltransferase): sucB (GJW-30_1_01219).
  [Dihydrolipoyllysine-residue succinyltransferase] S-succinyldihydrolipoyllysine => Succinyl-CoA + Enzyme N6-(dihydrolipoyl)lysine. Succinyl-CoA + Enzyme N6-(dihydrolipoyl)lysine <=> CoA + [Dihydrolipoyllysine-residue succinyltransferase] S-succinyldihydrolipoyllysine (R02570, EC 2.3.1.61). Catalysed by 2-oxoglutarate dehydrogenase E2 component (dihydrolipoamide succinyltransferase): sucB.

The pathway described above: Lipoic acid metabolism - Variibacter gotjawalensis
KEGG pathway vgo00785
Class: Metabolism > Metabolism of cofactors and vitamins

## Modules complete in this genome
  Glycine cleavage system (M00621)
  Pyruvate oxidation, pyruvate => acetyl-CoA (M00307)
  Lipoic acid biosynthesis, plants and bacteria, octanoyl-ACP => dihydrolipoyl-E2/H (M00881)
